AGORA2 Citrobacter koseri ATCC BAA 895: NAD metabolism
Organism: Citrobacter koseri ATCC BAA 895
17 reactions and 17 genes.

1. L-aspartate oxidase (ASPO1), EC 1.4.3.16
   L-aspartate + H2O + O2 => Hydrogen peroxide + Ammonium + Oxaloacetate  (cytosol)
   Genes: 6666666.58943.peg.177

2. L-aspartate oxidase (ASPO6), EC 1.4.3.16
   L-aspartate + O2 => Hydrogen peroxide + H+ + Iminoaspartate  (cytosol)
   Genes: 290338.8.175.peg

3. quinolinate synthase (QULNS), EC 4.1.99.-
   Dihydroxyacetone phosphate + Iminoaspartate => 2 H2O + phosphate + quinolinate(2-)  (cytosol)
   Genes: 290338.8.1998.peg

4. Nicotinate-Nucleotide Diphosphorylase (Carboxylating) (NNDPR), EC 2.4.2.19
   2 H+ + 5-Phospho-alpha-D-ribose 1-diphosphate + quinolinate(2-) => CO2 + Nicotinate D-ribonucleotide + Diphosphate  (cytosol)
   Genes: 290338.8.2738.peg

5. Nicotinate-Nucleotide Adenylyltransferase (NNATr), EC 2.7.7.1, 2.7.7.18
   ATP + H+ + Nicotinate D-ribonucleotide => Deamino-NAD+ + Diphosphate  (cytosol)
   Genes: 290338.8.2090.peg

6. NAD synthase (nh3) (NADS1), EC 6.3.1.5, 6.3.5.1
   ATP + Deamino-NAD+ + Ammonium => AMP + H+ + NAD+ + Diphosphate  (cytosol)
   Genes: 290338.8.1487.peg

7. Nicotinate-nucleotide dimethylbenzimidazole phosphoribosyltransferase (NNDMBRT), EC 2.4.2.21
   5,6-Dimethylbenzimidazole + Nicotinate D-ribonucleotide => N1-(5-Phospho-alpha-D-ribosyl)-5,6-dimethylbenzimidazole + H+ + Nicotinate  (cytosol)
   Genes: 6666666.58943.peg.724

8. NAPRTase (NAPRT), EC 2.4.2.11
   H+ + Nicotinate + 5-Phospho-alpha-D-ribose 1-diphosphate => Nicotinate D-ribonucleotide + Diphosphate  (cytosol)
   Genes: 6666666.58943.peg.1836

9. Nicotinate D-Ribonucleotide Phosphohydrolase (NT5C), EC 3.1.3.-, 3.1.3.5
   H2O + Nicotinate D-ribonucleotide => Nicotinate D-ribonucleoside + phosphate  (cytosol)
   Genes: 6666666.58943.peg.2293

10. nucleotide phosphatase (NP1_r), EC 2.4.2.1
   H+ + Nicotinate + alpha-D-Ribose 1-phosphate <=> Nicotinate D-ribonucleoside + phosphate  (cytosol)
   Genes: 6666666.58943.peg.2947

11. NAD Kinase (NADK), EC 2.7.1.23
   ATP + NAD+ => ADP + H+ + NADP+  (cytosol)
   Genes: 6666666.58943.peg.3404

12. NAD kinase (dTTP) (NADK2), EC 2.7.1.23
   dTTP + NAD+ => dTDP + H+ + NADP+  (cytosol)
   Genes: 6666666.58943.peg.3404

13. nicotinamide-nucleotide adenylyltransferase (NMNAT), EC 2.7.7.1, 2.7.7.18
   ATP + H+ + NMN => NAD+ + Diphosphate  (cytosol)
   Genes: 6666666.58943.peg.2938

14. NMN phosphatase (NMNPH), EC 3.1.3.2
   ADP + H+ + NMN => ATP + N-Ribosylnicotinamide  (cytosol)
   Genes: 6666666.58943.peg.2938

15. Purine-Nucleoside Phosphorylase (PNP), EC 2.4.2.-, 2.4.2.1
   phosphate + N-Ribosylnicotinamide <=> H+ + Nicotinamide + alpha-D-Ribose 1-phosphate  (cytosol)
   Genes: 6666666.58943.peg.100 or 6666666.58943.peg.2947

16. nicotinamidase (NNAM), EC 3.5.1.19
   H2O + Nicotinamide => Nicotinate + Ammonium  (cytosol)
   Genes: 6666666.58943.peg.1554

17. NAD(P) transhydrogenase (B-specific) (THD1), EC 1.6.1.1
   NAD+ + NADPH <=> NADH + NADP+  (cytosol)
   Genes: 6666666.58943.peg.1396 or 6666666.58943.peg.1395 or 6666666.58943.peg.2609

Genes: 6666666.58943.peg.177, 290338.8.175.peg, 6666666.58943.peg.3404, 290338.8.1487.peg, 6666666.58943.peg.1836, 6666666.58943.peg.2938, 6666666.58943.peg.1554, 290338.8.2090.peg, 6666666.58943.peg.724, 290338.8.2738.peg, 6666666.58943.peg.2947, 6666666.58943.peg.2293, 6666666.58943.peg.100, 290338.8.1998.peg, 6666666.58943.peg.1396, 6666666.58943.peg.1395, 6666666.58943.peg.2609